Organism: Nocardia uniformis. Proteins placed by automatic annotation (unreviewed entries).

Sub-pathway: carbamoyl phosphate from L-arginine
Step 1 of 2: arginine deiminase (EC 3.5.3.6). Genes: arcA (HLB23_09595, A0A849C587)
  L-arginine + H2O = L-citrulline + NH4(+) [RHEA:19597]

Pathway: L-arginine degradation via ADI pathway (amino-acid degradation) in Nocardia uniformis.
